MapMan bin: Protein biosynthesis > mRNA quality control > NMD Nonsense-Mediated Decay > co-effector protein (UPF3)
Species: Brassica napus
Database: MapMan bin assignment (PLAZA 5.0)
Identifier: 17.3.2.5
Parent bin: Protein biosynthesis > mRNA quality control > NMD Nonsense-Mediated Decay

Genes assigned to this bin (5):
A05p24170, A08p08420, A09p32580, C05p37840, C06p12110
